L-tryptophan biosynthesis in Liquorilactobacillus aquaticus DSM 21051

Class: Amino-acid biosynthesis. Proteins placed by automatic annotation (unreviewed entries).

Sub-pathway: L-tryptophan from chorismate
Step 2 of 5: anthranilate phosphoribosyltransferase (EC 2.4.2.18). Genes: trpD (FC19_GL001012, A0A0R2CY89)
  N-(5-phospho-beta-D-ribosyl)anthranilate + diphosphate = 5-phospho-alpha-D-ribose 1-diphosphate + anthranilate [RHEA:11768]
Step 3 of 5: phosphoribosylanthranilate isomerase (EC 5.3.1.24). Genes: trpF (FC19_GL001010, A0A0R2CWQ3)
  N-(5-phospho-beta-D-ribosyl)anthranilate = 1-(2-carboxyphenylamino)-1-deoxy-D-ribulose 5-phosphate [RHEA:21540]
Step 4 of 5: indole-3-glycerol-phosphate synthase (EC 4.1.1.48). Genes: trpC (FC19_GL001011, A0A0R2D6H2)
  1-(2-carboxyphenylamino)-1-deoxy-D-ribulose 5-phosphate + H(+) = (1S,2R)-1-C-(indol-3-yl)glycerol 3-phosphate + CO2 + H2O [RHEA:23476]
Step 5 of 5: tryptophan synthase (EC 4.2.1.20). Genes: trpB (FC19_GL001009, A0A0R2CWY8), trpB (FC19_GL000166, A0A0R2D544), trpA (FC19_GL001008, A0A0R2D6Y5)
  (1S,2R)-1-C-(indol-3-yl)glycerol 3-phosphate + L-serine = D-glyceraldehyde 3-phosphate + L-tryptophan + H2O [RHEA:10532]
